Organism: Gossypium hirsutum
Source: MapMan bin assignment (PLAZA 5.0)

Genes assigned to this bin (1):
- Gohir.1Z049731

MapMan bin: Photosynthesis > photophosphorylation > chlororespiration > NADH dehydrogenase-like (NDH) complex > membrane subcomplex M > component NdhD
Identifier: 1.1.8.1.1.4
Parent bin: Photosynthesis > photophosphorylation > chlororespiration > NADH dehydrogenase-like (NDH) complex > membrane subcomplex M
